Path2Models BMID000000140799: Biosynthesis of ansamycins
Organism: Arabidopsis thaliana
1 reaction and 2 genes.
The model assigns no subsystems; reactions are grouped by the KEGG pathway of their KEGG reaction, so a group may be only a fragment of its pathway. Arrows are two-way because the pipeline did not curate directions.

reaction | equation | compartment | EC | gene rule | PMID
sedoheptulose-7-phosphate:D-glyceraldehyde-3-phosphate glycolaldehydetransferase | sedoheptulose 7-phosphate(2-) + 1-deoxy-1-imino-D-erythrose 4-phosphate <-> 3-amino-3-deoxy-D-fructose 6-phosphate + D-ribose 5-phosphate | intracellular | 2.2.1.-, 2.2.1.1 | AT2G45290 or AT3G60750 | -

Genes: AT2G45290, AT3G60750